Organism: Pseudoxanthomonas wuyuanensis. Proteins placed by automatic annotation (unreviewed entries).

Other members. Genes: lspA (SAMN06296416_106288, A0A286D9L8)

Pathway: lipoprotein biosynthesis (signal peptide cleavage) (protein modification) in Pseudoxanthomonas wuyuanensis.
